Atrazine degradation - Mycolicibacterium anyangense
KEGG pathway many00791
Organism: Mycolicibacterium anyangense (Prokaryotes > Bacteria > Actinomycetota > Mycolicibacterium)
The steps and any description are KEGG's general ones. This genome's genes are matched to them by orthology.
Class: Metabolism > Xenobiotics biodegradation and metabolism

[Reactions]
Urea => CO2. Urea + H2O <=> CO2 + 2 Ammonia (R00131, EC 3.5.1.5). Catalysed by urease subunit alpha: ureC (MANY_15150); urease subunit beta: ureB (MANY_15160); urease subunit gamma: ureA (MANY_15170).
Urea => Urea-1-carboxylate. ATP + Urea + HCO3- <=> ADP + Orthophosphate + Urea-1-carboxylate (R00774, EC 6.3.4.6). Catalysed by urea/guanidine carboxylase: MANY_18750.
Urea => HCO3-. Urea + 2 H2O <=> HCO3- + 2 Ammonia (R13420, EC 3.5.1.5). Catalysed by urease subunit alpha: ureC; urease subunit beta: ureB; urease subunit gamma: ureA.
Biuret => Urea-1-carboxylate. Biuret + H2O <=> Urea-1-carboxylate + Ammonia (R05563, EC 3.5.1.84). Catalysed by biuret amidohydrolase: MANY_15720, MANY_21380.
ATP + Guanidine + HCO3- <=> ADP + Orthophosphate + Carboxyguanidine (R13626, EC 6.3.4.26). Catalysed by urea/guanidine carboxylase: MANY_18750.
Triuret + H2O <=> 1-Carboxybiuret + Ammonia (R13636, EC 3.5.2.-). Catalysed by triuret hydrolase: MANY_21380.
